Organism: Saccharum spontaneum
Source: MapMan bin assignment (PLAZA 5.0)

Genes assigned to this bin (8):
Sspon.08G0009490-2C, Sspon.05G0019190-1A, Sspon.05G0019190-4D, Sspon.05G0019190-2B, Sspon.08G0009490-1A, Sspon.08G0029400-1D, Sspon.08G0009500-1A, Sspon.05G0019190-3C

MapMan bin: Protein homeostasis > ubiquitin-proteasome system > membrane-associated protein degradation > ER-associated protein degradation (ERAD) > HRD1 E3 ubiquitin ligase complex > E3 ubiquitin ligase component HRD1
Identifier: 19.2.4.2.1.1
Parent bin: Protein homeostasis > ubiquitin-proteasome system > membrane-associated protein degradation > ER-associated protein degradation (ERAD) > HRD1 E3 ubiquitin ligase complex
